Organism: Corynebacterium testudinoris. Proteins placed by automatic annotation (unreviewed entries).

Sub-pathway: (S)-malate from fumarate
Step 1 of 1: fumarate hydratase (EC 4.2.1.2). Genes: fumC (CTEST_04420, A0A0G3H4K3)
  (S)-malate = fumarate + H2O [RHEA:12460]

Sub-pathway: oxaloacetate from (S)-malate (quinone route)
Step 1 of 1: malate dehydrogenase (quinone) (EC 1.1.5.4). Genes: mqo (CTEST_08180, A0A0G3H6N8)
  (S)-malate + a quinone = a quinol + oxaloacetate [RHEA:46012]

Sub-pathway: isocitrate from oxaloacetate
Step 1 of 2: citrate synthase (unknown stereospecificity) (EC 2.3.3.16); citrate (Si)-synthase (EC 2.3.3.1). Genes: gltA (CTEST_03550, A0A0G3H605), prpC2 (CTEST_02785, A0A0G3HA19)
  oxaloacetate + acetyl-CoA + H2O = citrate + CoA + H(+) [RHEA:16845]
Step 2 of 2: aconitate hydratase (EC 4.2.1.3); 2-methylisocitrate dehydratase (EC 4.2.1.99). Genes: acn (CTEST_06930, A0A0G3HA96)
  citrate = D-threo-isocitrate [RHEA:10336]
  (2S,3R)-3-hydroxybutane-1,2,3-tricarboxylate = 2-methyl-cis-aconitate + H2O [RHEA:17941]
Step 2 of 2: 2-methylisocitrate dehydratase (EC 4.2.1.99). Genes: CTEST_13030 (A0A0G3H9L1)
  (2S,3R)-3-hydroxybutane-1,2,3-tricarboxylate = 2-methyl-cis-aconitate + H2O [RHEA:17941]

Sub-pathway: succinyl-CoA from 2-oxoglutarate (dehydrogenase route)
Step 1 of 1: dihydrolipoyllysine-residue succinyltransferase (EC 2.3.1.61); oxoglutarate dehydrogenase (succinyl-transferring) (EC 1.2.4.2). Genes: odhA (CTEST_04960, A0A0G3H4U4)
  N(6)-[(R)-dihydrolipoyl]-L-lysyl-[protein] + succinyl-CoA = N(6)-[(R)-S(8)-succinyldihydrolipoyl]-L-lysyl-[protein] + CoA [RHEA:15213]
  N(6)-[(R)-lipoyl]-L-lysyl-[protein] + 2-oxoglutarate + H(+) = N(6)-[(R)-S(8)-succinyldihydrolipoyl]-L-lysyl-[protein] + CO2 [RHEA:12188]

Pathway: tricarboxylic acid cycle (carbohydrate metabolism) in Corynebacterium testudinoris.
